A KEGG organism pathway
Organism: Acidianus hospitalis (Prokaryotes > Archaea > Thermoproteota > Acidianus)
Genes are placed on KEGG's reference pathway by orthology. The organism may not use every step.

[Reaction sequence 1]
1. D-Fructose 6-phosphate <=> D-Mannose 6-phosphate. D-Mannose 6-phosphate <=> D-Fructose 6-phosphate (R00772, EC 5.3.1.8). Catalysed by glucose/mannose-6-phosphate isomerase: Ahos_0490.
2. D-Mannose 6-phosphate <=> D-Mannose 1-phosphate (R01818, EC 5.4.2.8). Catalysed by phosphomannomutase / phosphoglucomutase: Ahos_0595.
3. D-Mannose 1-phosphate => GDP-mannose. GTP + D-Mannose 1-phosphate <=> Diphosphate + GDP-mannose (R00885, EC 2.7.7.13). Catalysed by mannose-1-phosphate guanylyltransferase: Ahos_1202.

[Further reactions]
* D-Fructose 1,6-bisphosphate => D-Fructose 6-phosphate. D-Fructose 1,6-bisphosphate + H2O <=> D-Fructose 6-phosphate + Orthophosphate (R00762, EC 3.1.3.11). Catalysed by fructose 1,6-bisphosphate aldolase/phosphatase: Ahos_0791.
* D-Fructose 1,6-bisphosphate <=> D-Glyceraldehyde 3-phosphate. D-Fructose 1,6-bisphosphate <=> Glycerone phosphate + D-Glyceraldehyde 3-phosphate (R01068, EC 4.1.2.13). Catalysed by fructose 1,6-bisphosphate aldolase/phosphatase: Ahos_0791; fructose-bisphosphate aldolase, class I: Ahos_1076.
* D-Glyceraldehyde 3-phosphate <=> Glycerone phosphate (R01015, EC 5.3.1.1). Catalysed by triosephosphate isomerase (TIM): Ahos_0900.
* D-Fructose 1-phosphate <=> Glycerone phosphate + D-Glyceraldehyde (R02568, EC 4.1.2.13). Catalysed by fructose 1,6-bisphosphate aldolase/phosphatase: Ahos_0791; fructose-bisphosphate aldolase, class I: Ahos_1076.
* D-Sorbitol <=> D-Fructose. D-Sorbitol + NAD+ <=> D-Fructose + NADH + H+ (R00875, EC 1.1.1.14). Catalysed by L-iditol 2-dehydrogenase: Ahos_1067.

The pathway described above: Fructose and mannose metabolism - Acidianus hospitalis
KEGG pathway aho00051
Class: Metabolism > Carbohydrate metabolism

[Modules complete in this genome]
* GDP-Man biosynthesis, Fru-6P => GDP-Man (M01000)
